Organism: Triticum aestivum
Source: MapMan bin assignment (PLAZA 5.0)

Genes assigned to this bin (3):
- LOC123160774 (sec-independent protein translocase protein TATB, chloroplastic)
- LOC123170365 (sec-independent protein translocase protein TATB, chloroplastic)
- LOC123147863 (sec-independent protein translocase protein TATB, chloroplastic)

MapMan bin: Photosynthesis > photophosphorylation > photosystem II > assembly > assembly factor (HCF106)
Identifier: 1.1.1.3.4
Parent bin: Photosynthesis > photophosphorylation > photosystem II > assembly
